Galactose metabolism - Brevundimonas vitis
KEGG pathway bvit00052
Organism: Brevundimonas vitis (Prokaryotes > Bacteria > Alphaproteobacteria > Brevundimonas)
The steps and any description are KEGG's general ones. This genome's genes are matched to them by orthology.
Class: Metabolism > Carbohydrate metabolism

## Galactose degradation, Leloir pathway, galactose => alpha-D-glucose-1P (module M00632, partly present)
(1) D-Galactose <=> alpha-D-Galactose (R10619, EC 5.1.3.3). Catalysed by aldose 1-epimerase: JIP62_01275.
(2) alpha-D-Galactose => alpha-D-Galactose 1-phosphate. Reaction R01092. No gene is listed for this step.
(3) alpha-D-Galactose 1-phosphate + UDP-glucose <=> UDP-alpha-D-galactose + D-Glucose 1-phosphate. Reaction R00955. No gene is listed for this step.
(4) UDP-alpha-D-galactose <=> UDP-glucose. UDP-glucose <=> UDP-alpha-D-galactose (R00291, EC 5.1.3.2). Catalysed by UDP-glucose 4-epimerase: galE (JIP62_13025).

## Further reactions
  2-Dehydro-3-deoxy-D-galactonate => 2-Dehydro-3-deoxy-6-phospho-D-galactonate. ATP + 2-Dehydro-3-deoxy-D-galactonate <=> ADP + 2-Dehydro-3-deoxy-6-phospho-D-galactonate (R03387, EC 2.7.1.58). Catalysed by 2-dehydro-3-deoxygalactonokinase: JIP62_01225.
  2-Dehydro-3-deoxy-6-phospho-D-galactonate => D-Glyceraldehyde 3-phosphate. 2-Dehydro-3-deoxy-6-phospho-D-galactonate <=> Pyruvate + D-Glyceraldehyde 3-phosphate (R01064, EC 4.1.2.21). Catalysed by 2-dehydro-3-deoxyphosphogalactonate aldolase: JIP62_01220.
  alpha-D-Glucose <=> alpha-D-Glucose 6-phosphate. ATP + alpha-D-Glucose <=> ADP + alpha-D-Glucose 6-phosphate (R01786, EC 2.7.1.2). Catalysed by glucokinase: glk (JIP62_08225).
  Sucrose => D-Glucose + D-Fructose. Sucrose + H2O <=> D-Fructose + D-Glucose (R00801, EC 3.2.1.20). Catalysed by alpha-glucosidase: JIP62_12920, JIP62_12930.
  D-Glucose 1-phosphate <=> UDP-glucose. UTP + D-Glucose 1-phosphate <=> Diphosphate + UDP-glucose (R00289, EC 2.7.7.9). Catalysed by UTP--glucose-1-phosphate uridylyltransferase: JIP62_07215.
  D-Glucose 1-phosphate <=> alpha-D-Glucose 6-phosphate (R00959, EC 5.4.2.2). Catalysed by phosphomannomutase / phosphoglucomutase: JIP62_07290.
